Alpha-ribazole biosynthesis in Lutimaribacter pacificus

Class: Nucleoside biosynthesis. Proteins placed by automatic annotation (unreviewed entries).

Sub-pathway: alpha-ribazole from 5,6-dimethylbenzimidazole
Step 1 of 2: nicotinate-nucleotide--dimethylbenzimidazole phosphoribosyltransferase (EC 2.4.2.21). Genes: cobT (SAMN05444142_103270, A0A1H0JG78)
  5,6-dimethylbenzimidazole + nicotinate beta-D-ribonucleotide = alpha-ribazole 5'-phosphate + nicotinate + H(+) [RHEA:11196]
